# Benzoate degradation - Spirillospora sp. NBC_01491
KEGG pathway spiq00362
Organism: Spirillospora sp. NBC_01491 (Prokaryotes > Bacteria > Actinomycetota > Spirillospora)
The steps and any description are KEGG's general ones. This genome's genes are matched to them by orthology.
Class: Metabolism > Xenobiotics biodegradation and metabolism

## Catechol ortho-cleavage, catechol => 3-oxoadipate (module M00568, partly present)
Step 1: Catechol => cis,cis-Muconate. Reaction R00817. No gene is listed for this step.
Step 2: cis,cis-Muconate <=> (S)-5-Oxo-2,5-dihydrofuran-2-acetate (R06989, EC 5.5.1.1). Catalysed by muconate cycloisomerase: OHA34_15595.
Step 3: (S)-5-Oxo-2,5-dihydrofuran-2-acetate <=> 2-Oxo-2,3-dihydrofuran-5-acetate. Reaction R06990. No gene is listed for this step.
Step 4: 2-Oxo-2,3-dihydrofuran-5-acetate => 3-Oxoadipate. 2-Oxo-2,3-dihydrofuran-5-acetate + H2O <=> 3-Oxoadipate (R02991, EC 3.1.1.24). Catalysed by 3-oxoadipate enol-lactonase: OHA34_05285.

## Further reactions
Cyclohexane-1-carboxylate => Cyclohexane-1-carbonyl-CoA. Cyclohexane-1-carboxylate + CoA + ATP <=> Cyclohexane-1-carbonyl-CoA + AMP + Diphosphate (R05620, EC 6.2.1.-). Catalysed by cyclohexanecarboxylate-CoA ligase: OHA34_36190.
2-Hydroxycyclohexane-1-carbonyl-CoA => 2-Oxocyclohexane-1-carbonyl-CoA. 2-Hydroxycyclohexane-1-carbonyl-CoA + NAD+ <=> 2-Oxocyclohexane-1-carbonyl-CoA + NADH + H+ (R05582, EC 1.1.1.-). Catalysed by 2-hydroxycyclohexanecarboxyl-CoA dehydrogenase: OHA34_33705.
Cyclohexane-1-carboxylate => trans-4-Hydroxycyclohexanecarboxylate. Cyclohexane-1-carboxylate + 2 Reduced ferredoxin + Oxygen + 2 H+ <=> trans-4-Hydroxycyclohexanecarboxylate + 2 Oxidized ferredoxin + H2O (R13327, EC 1.14.15.40). Catalysed by 3-phenylpropionate/trans-cinnamate dioxygenase ferredoxin reductase component: OHA34_34580, OHA34_35670.
2-Hydroxy-2,4-pentadienoate => 4-Hydroxy-2-oxopentanoate. 2-Hydroxy-2,4-pentadienoate + H2O <=> 4-Hydroxy-2-oxopentanoate (R02601, EC 4.2.1.80). Catalysed by 2-keto-4-pentenoate hydratase: OHA34_00540.
4-Hydroxy-2-oxopentanoate => Acetaldehyde + Pyruvate. Acetaldehyde + Pyruvate <=> 4-Hydroxy-2-oxopentanoate (R00750, EC 4.1.3.39). Catalysed by 4-hydroxy 2-oxovalerate aldolase: dmpG (OHA34_27540).
Acetaldehyde <=> Acetyl-CoA. Acetaldehyde + CoA + NAD+ <=> Acetyl-CoA + NADH + H+ (R00228, EC 1.2.1.10). Catalysed by acetaldehyde dehydrogenase: OHA34_27545.
2-Hydroxymuconate semialdehyde => 2-Hydroxymuconate. 2-Hydroxymuconate semialdehyde + NAD+ + H2O <=> 2-Hydroxymuconate + NADH + H+ (R02762, EC 1.2.1.85). Catalysed by aminomuconate-semialdehyde/2-hydroxymuconate-6-semialdehyde dehydrogenase: OHA34_00535.
gamma-Oxalocrotonate => 2-Hydroxy-2,4-pentadienoate. gamma-Oxalocrotonate <=> 2-Hydroxy-2,4-pentadienoate + CO2 (R02602, EC 4.1.1.77). Catalysed by 2-oxo-3-hexenedioate decarboxylase: OHA34_00545.
3-Oxoadipyl-CoA => Succinyl-CoA + Acetyl-CoA. Succinyl-CoA + Acetyl-CoA <=> CoA + 3-Oxoadipyl-CoA (R00829, EC 2.3.1.16). Catalysed by acetyl-CoA acyltransferase: OHA34_09110, OHA34_10920, OHA34_14395, OHA34_14525, OHA34_16310, OHA34_27855, OHA34_31860, OHA34_37765.
3,4-Dihydroxybenzoate => 3-Carboxy-cis,cis-muconate. 3,4-Dihydroxybenzoate + Oxygen <=> 3-Carboxy-cis,cis-muconate (R01631, EC 1.13.11.3). Catalysed by protocatechuate 3,4-dioxygenase, alpha subunit: pcaG (OHA34_05295); protocatechuate 3,4-dioxygenase, beta subunit: pcaH (OHA34_05300).
2-Carboxy-2,5-dihydro-5-oxofuran-2-acetate <=> 2-Oxo-2,3-dihydrofuran-5-acetate. 2-Carboxy-2,5-dihydro-5-oxofuran-2-acetate <=> 2-Oxo-2,3-dihydrofuran-5-acetate + CO2 (R03470, EC 4.1.1.44). Catalysed by 4-carboxymuconolactone decarboxylase: OHA34_01290, OHA34_32800.
4-Hydroxybenzoate <=> 3,4-Dihydroxybenzoate. 4-Hydroxybenzoate + Oxygen + NADPH + H+ <=> 3,4-Dihydroxybenzoate + NADP+ + H2O (R01298, EC 1.14.13.2). Catalysed by p-hydroxybenzoate 3-monooxygenase: OHA34_05270.
3-Oxopimeloyl-CoA => Glutaryl-CoA. 3-Oxopimeloyl-CoA + CoA <=> Glutaryl-CoA + Acetyl-CoA (R05586, EC 2.3.1.16). Catalysed by acetyl-CoA acyltransferase: OHA34_09110, OHA34_10920, OHA34_14395, OHA34_14525, OHA34_16310, OHA34_27855, OHA34_31860, OHA34_37765.
Glutaryl-CoA => Crotonoyl-CoA. Glutaryl-CoA + Electron-transferring flavoprotein <=> Crotonoyl-CoA + Reduced electron-transferring flavoprotein + CO2 (R02488, EC 1.3.8.6). Catalysed by glutaryl-CoA dehydrogenase: OHA34_00025, OHA34_05700.
Crotonoyl-CoA => (S)-3-Hydroxybutanoyl-CoA. (S)-3-Hydroxybutanoyl-CoA <=> Crotonoyl-CoA + H2O (R03026, EC 4.2.1.17). Catalysed by enoyl-CoA hydratase: OHA34_09760, OHA34_31045, OHA34_32400.
(S)-3-Hydroxybutanoyl-CoA => Acetoacetyl-CoA. (S)-3-Hydroxybutanoyl-CoA + NADP+ <=> Acetoacetyl-CoA + NADPH + H+ (R01976, EC 1.1.1.157). Catalysed by 3-hydroxybutyryl-CoA dehydrogenase: OHA34_16645.
Acetoacetyl-CoA => Acetyl-CoA. 2 Acetyl-CoA <=> CoA + Acetoacetyl-CoA (R00238, EC 2.3.1.16, 2.3.1.9). Catalysed by acetyl-CoA C-acetyltransferase: OHA34_14525, OHA34_27855, OHA34_31860, OHA34_37765, OHA34_16610, OHA34_18020, OHA34_22430, OHA34_29710; acetyl-CoA acyltransferase: OHA34_09110, OHA34_10920, OHA34_14395, OHA34_14525, OHA34_16310, OHA34_27855, OHA34_31860, OHA34_37765.
